Pathway: Phenylalanine, tyrosine and tryptophan biosynthesis - Desulfobulbus oligotrophicus
KEGG pathway dog00400
Organism: Desulfobulbus oligotrophicus (Prokaryotes > Bacteria > Thermodesulfobacteriota > Desulfobulbus)
Genes are placed on KEGG's reference pathway by orthology. The organism may not use every step.
Class: Metabolism > Amino acid metabolism

## Shikimate pathway, phosphoenolpyruvate + erythrose-4P => chorismate (module M00022, complete in this genome)
1. Phosphoenolpyruvate + D-Erythrose 4-phosphate => 2-Dehydro-3-deoxy-D-arabino-heptonate 7-phosphate. Phosphoenolpyruvate + D-Erythrose 4-phosphate + H2O <=> 2-Dehydro-3-deoxy-D-arabino-heptonate 7-phosphate + Orthophosphate (R01826, EC 2.5.1.54). Catalysed by 3-deoxy-7-phosphoheptulonate synthase: HP555_02710.
2. 2-Dehydro-3-deoxy-D-arabino-heptonate 7-phosphate => 3-Dehydroquinate. 2-Dehydro-3-deoxy-D-arabino-heptonate 7-phosphate <=> 3-Dehydroquinate + Orthophosphate (R03083, EC 4.2.3.4). Catalysed by 3-dehydroquinate synthase: aroB (HP555_08580).
3. 3-Dehydroquinate <=> 3-Dehydroshikimate. 3-Dehydroquinate <=> 3-Dehydroshikimate + H2O (R03084, EC 4.2.1.10). Catalysed by 3-dehydroquinate dehydratase I: aroD (HP555_05165).
4. 3-Dehydroshikimate <=> Shikimate. Shikimate + NADP+ <=> 3-Dehydroshikimate + NADPH + H+ (R02413, EC 1.1.1.25). Catalysed by shikimate dehydrogenase: HP555_05170.
5. Shikimate => Shikimate 3-phosphate. ATP + Shikimate <=> ADP + Shikimate 3-phosphate (R02412, EC 2.7.1.71). Catalysed by shikimate kinase: HP555_06560, HP555_13060.
6. Shikimate 3-phosphate <=> 5-O-(1-Carboxyvinyl)-3-phosphoshikimate. Phosphoenolpyruvate + Shikimate 3-phosphate <=> Orthophosphate + 5-O-(1-Carboxyvinyl)-3-phosphoshikimate (R03460, EC 2.5.1.19). Catalysed by 3-phosphoshikimate 1-carboxyvinyltransferase: aroA (HP555_05175).
7. 5-O-(1-Carboxyvinyl)-3-phosphoshikimate => Chorismate. 5-O-(1-Carboxyvinyl)-3-phosphoshikimate <=> Chorismate + Orthophosphate (R01714, EC 4.2.3.5). Catalysed by chorismate synthase: aroC (HP555_07020).

## Tryptophan biosynthesis, chorismate => tryptophan (module M00023, partly present)
1. Chorismate => Anthranilate. Chorismate + Ammonia <=> Anthranilate + Pyruvate + H2O (R00985, EC 4.1.3.27). Catalysed by anthranilate synthase component I: trpE (HP555_09275). Alternatively: Chorismate + L-Glutamine <=> Anthranilate + Pyruvate + L-Glutamate (R00986, EC 4.1.3.27). Catalysed by anthranilate synthase component I: trpE.
2. Anthranilate <=> N-(5-Phospho-D-ribosyl)anthranilate. N-(5-Phospho-D-ribosyl)anthranilate + Diphosphate <=> Anthranilate + 5-Phospho-alpha-D-ribose 1-diphosphate (R01073, EC 2.4.2.18). Catalysed by anthranilate phosphoribosyltransferase: trpD (HP555_09285).
3. N-(5-Phospho-D-ribosyl)anthranilate <=> 1-(2-Carboxyphenylamino)-1-deoxy-D-ribulose 5-phosphate (R03509, EC 5.3.1.24). Catalysed by phosphoribosylanthranilate isomerase: HP555_09295.
4. 1-(2-Carboxyphenylamino)-1-deoxy-D-ribulose 5-phosphate <=> Indoleglycerol phosphate. 1-(2-Carboxyphenylamino)-1-deoxy-D-ribulose 5-phosphate <=> Indoleglycerol phosphate + CO2 + H2O (R03508, EC 4.1.1.48). Catalysed by indole-3-glycerol phosphate synthase: trpC (HP555_09290).
5. Indoleglycerol phosphate <=> L-Tryptophan. L-Serine + Indoleglycerol phosphate <=> L-Tryptophan + D-Glyceraldehyde 3-phosphate + H2O (R02722, EC 4.2.1.20). Catalysed by tryptophan synthase alpha chain: HP555_13740; tryptophan synthase beta chain: trpB (HP555_13745); tryptophan synthase beta chain: HP555_13895.

## Further reactions
- Chorismate <=> Prephenate (R01715, EC 5.4.99.5). Catalysed by chorismate mutase / prephenate dehydratase: HP555_11830, pheA (HP555_12725).
- Prephenate => Phenylpyruvate. Prephenate <=> Phenylpyruvate + H2O + CO2 (R01373, EC 4.2.1.51). Catalysed by chorismate mutase / prephenate dehydratase: HP555_11830, pheA.
- Phenylpyruvate <=> L-Phenylalanine. L-Phenylalanine + 2-Oxoglutarate <=> Phenylpyruvate + L-Glutamate (R00694, EC 2.6.1.1, 2.6.1.9). Catalysed by aspartate aminotransferase: HP555_07885; histidinol-phosphate aminotransferase: HP555_04080; aspartate aminotransferase: HP555_13595.
- 3-(4-Hydroxyphenyl)pyruvate <=> L-Tyrosine. L-Tyrosine + 2-Oxoglutarate <=> 3-(4-Hydroxyphenyl)pyruvate + L-Glutamate (R00734, EC 2.6.1.1, 2.6.1.9). Catalysed by aspartate aminotransferase: HP555_07885; histidinol-phosphate aminotransferase: HP555_04080; aspartate aminotransferase: HP555_13595.
- L-Arogenate => L-Phenylalanine. L-Arogenate <=> L-Phenylalanine + H2O + CO2 (R00691, EC 4.2.1.51). Catalysed by chorismate mutase / prephenate dehydratase: HP555_11830, pheA.
- Indoleglycerol phosphate <=> Indole. Indoleglycerol phosphate <=> Indole + D-Glyceraldehyde 3-phosphate (R02340, EC 4.2.1.20). Catalysed by tryptophan synthase alpha chain: HP555_13740; tryptophan synthase beta chain: trpB; tryptophan synthase beta chain: HP555_13895.
- Indole => L-Tryptophan. L-Serine + Indole <=> L-Tryptophan + H2O (R00674, EC 4.2.1.20). Catalysed by tryptophan synthase alpha chain: HP555_13740; tryptophan synthase beta chain: trpB; tryptophan synthase beta chain: HP555_13895.

## Modules complete in this genome
- Shikimate pathway, phosphoenolpyruvate + erythrose-4P => chorismate (M00022)
